Organism: Spiroplasma gladiatoris. Proteins placed by automatic annotation (unreviewed entries).

Sub-pathway: S-adenosyl-L-methionine from L-methionine
Step 1 of 1: methionine adenosyltransferase (EC 2.5.1.6). Genes: metK (SGLAD_v1c07940, A0A4P7AJR6)
  L-methionine + ATP + H2O = S-adenosyl-L-methionine + phosphate + diphosphate [RHEA:21080]

Pathway: S-adenosyl-L-methionine biosynthesis (amino-acid biosynthesis) in Spiroplasma gladiatoris.
